# Protein biosynthesis > ribosome biogenesis > large ribosomal subunit (LSU) > LSU processome > pre-60S ribosomal subunit nuclear assembly > ARPF2-ARRS1 assembly complex

Organism: Lactuca sativa
Source: MapMan bin assignment (PLAZA 5.0)

Protein biosynthesis > ribosome biogenesis > large ribosomal subunit (LSU) > LSU processome > pre-60S ribosomal subunit nuclear assembly > ARPF2-ARRS1 assembly complex > component ARPF2 (1):
Lsat_1_v5_gn_4_35140

Protein biosynthesis > ribosome biogenesis > large ribosomal subunit (LSU) > LSU processome > pre-60S ribosomal subunit nuclear assembly > ARPF2-ARRS1 assembly complex > component ARRS1 (1):
Lsat_1_v5_gn_9_120581

Identifier: 17.1.2.2.1.11
Parent bin: Protein biosynthesis > ribosome biogenesis > large ribosomal subunit (LSU) > LSU processome > pre-60S ribosomal subunit nuclear assembly
Child terms with annotated genes: Protein biosynthesis > ribosome biogenesis > large ribosomal subunit (LSU) > LSU processome > pre-60S ribosomal subunit nuclear assembly > ARPF2-ARRS1 assembly complex > component ARPF2 (1); Protein biosynthesis > ribosome biogenesis > large ribosomal subunit (LSU) > LSU processome > pre-60S ribosomal subunit nuclear assembly > ARPF2-ARRS1 assembly complex > component ARRS1 (1)
